Pathway: Alanine, aspartate and glutamate metabolism - Petrotoga mobilis
KEGG pathway pmo00250
Organism: Petrotoga mobilis (Prokaryotes > Bacteria > Thermotogota > Petrotoga)
The steps and any description are KEGG's general ones. This genome's genes are matched to them by orthology.
Class: Metabolism > Amino acid metabolism

## Reactions
  L-Glutamate <=> Ammonia + 2-Oxoglutarate. L-Glutamate + NAD+ + H2O <=> 2-Oxoglutarate + Ammonia + NADH + H+ (R00243, EC 1.4.1.3). Catalysed by glutamate dehydrogenase (NAD(P)+): Pmob_1583.
  L-Glutamate <=> Ammonia + 2-Oxoglutarate. L-Glutamate + NADP+ + H2O <=> 2-Oxoglutarate + Ammonia + NADPH + H+ (R00248, EC 1.4.1.13, 1.4.1.3, 1.4.1.4). Catalysed by glutamate dehydrogenase (NAD(P)+): Pmob_1583; glutamate dehydrogenase (NADP+): Pmob_1813; glutamate synthase (NADPH) large chain: Pmob_1794; glutamate synthase (NADPH) small chain: Pmob_1795, Pmob_1900, Pmob_0885.
  L-Glutamine + 2-Oxoglutarate => L-Glutamate. 2 L-Glutamate + NADP+ <=> L-Glutamine + 2-Oxoglutarate + NADPH + H+ (R00114, EC 1.4.1.13). Catalysed by glutamate synthase (NADPH) large chain: Pmob_1794; glutamate synthase (NADPH) small chain: Pmob_1795, Pmob_1900, Pmob_0885.
  L-Glutamate => L-Glutamine. ATP + L-Glutamate + Ammonia <=> ADP + Orthophosphate + L-Glutamine (R00253, EC 6.3.1.2). Catalysed by glutamine synthetase: Pmob_1793.
  L-Glutamine => Ammonia + L-Glutamate. L-Glutamine + H2O <=> L-Glutamate + Ammonia (R00256, EC 3.5.1.2, 6.3.5.5). Catalysed by carbamoyl-phosphate synthase large subunit: Pmob_1700; carbamoyl-phosphate synthase small subunit: Pmob_1699; phosphoribosylformylglycinamidine synthase subunit PurQ / glutaminase: Pmob_1958.
  L-Glutamine => Carbamoyl phosphate. 2 ATP + L-Glutamine + HCO3- + H2O <=> 2 ADP + Orthophosphate + L-Glutamate + Carbamoyl phosphate (R00575, EC 6.3.5.5). Catalysed by carbamoyl-phosphate synthase large subunit: Pmob_1700; carbamoyl-phosphate synthase small subunit: Pmob_1699.
  L-Glutamine => D-Glucosamine 6-phosphate. L-Glutamine + D-Fructose 6-phosphate <=> L-Glutamate + D-Glucosamine 6-phosphate (R00768, EC 2.6.1.16). Catalysed by glutamine---fructose-6-phosphate transaminase (isomerizing): Pmob_1846, Pmob_1553.
  (S)-1-Pyrroline-5-carboxylate <=> L-Glutamate. (S)-1-Pyrroline-5-carboxylate + NAD+ + 2 H2O <=> L-Glutamate + NADH + H+ (R00707, EC 1.2.1.88). Catalysed by 1-pyrroline-5-carboxylate dehydrogenase: Pmob_0275.
  (S)-1-Pyrroline-5-carboxylate <=> L-Glutamate. (S)-1-Pyrroline-5-carboxylate + NADP+ + 2 H2O <=> L-Glutamate + NADPH + H+ (R00708, EC 1.2.1.88). Catalysed by 1-pyrroline-5-carboxylate dehydrogenase: Pmob_0275.
  L-Aspartate <=> Oxaloacetate. L-Aspartate + 2-Oxoglutarate <=> Oxaloacetate + L-Glutamate (R00355, EC 2.6.1.1). Catalysed by aspartate aminotransferase: Pmob_1817, Pmob_0313.
  L-Aspartate <=> D-Aspartate (R00491, EC 5.1.1.13). Catalysed by aspartate racemase: Pmob_1573.
  L-Aspartate => N6-(1,2-Dicarboxyethyl)-AMP. GTP + IMP + L-Aspartate <=> GDP + Orthophosphate + N6-(1,2-Dicarboxyethyl)-AMP (R01135, EC 6.3.4.4). Catalysed by adenylosuccinate synthase: Pmob_1365.
  N6-(1,2-Dicarboxyethyl)-AMP => Fumarate. N6-(1,2-Dicarboxyethyl)-AMP <=> Fumarate + AMP (R01083, EC 4.3.2.2). Catalysed by adenylosuccinate lyase: Pmob_0219.
  L-Aspartate => N-Carbamoyl-L-aspartate. Carbamoyl phosphate + L-Aspartate <=> Orthophosphate + N-Carbamoyl-L-aspartate (R01397, EC 2.1.3.2). Catalysed by aspartate carbamoyltransferase: Pmob_0977.
  N-(L-Arginino)succinate => Fumarate. N-(L-Arginino)succinate <=> Fumarate + L-Arginine (R01086, EC 4.3.2.1). Catalysed by argininosuccinate lyase: Pmob_1701.
